Organism: Saonia flava. Proteins placed by automatic annotation (unreviewed entries).

Sub-pathway: (S)-dihydroorotate from bicarbonate
Step 1 of 3: carbamoyl-phosphate synthase (glutamine-hydrolyzing) (EC 6.3.5.5); glutaminase (EC 3.5.1.2). Genes: carA (GGR42_003212, A0A846QWK0)
  hydrogencarbonate + L-glutamine + 2 ATP + H2O = carbamoyl phosphate + L-glutamate + 2 ADP + phosphate + 2 H(+) [RHEA:18633]
  L-glutamine + H2O = L-glutamate + NH4(+) [RHEA:15889]
Step 2 of 3: aspartate carbamoyltransferase (EC 2.1.3.2). Genes: pyrB (GGR42_000915, A0A846QVZ3)
  carbamoyl phosphate + L-aspartate = N-carbamoyl-L-aspartate + phosphate + H(+) [RHEA:20013]

Sub-pathway: orotate from (S)-dihydroorotate (quinone route)
Step 1 of 1: dihydroorotate dehydrogenase (quinone) (EC 1.3.5.2). Genes: pyrD (GGR42_002961, A0A846QZX8)
  (S)-dihydroorotate + a quinone = orotate + a quinol [RHEA:30187]

Sub-pathway: UMP from orotate
Step 1 of 2: orotate phosphoribosyltransferase (EC 2.4.2.10). Genes: pyrE (GGR42_001163, A0A846QRC8)
  orotidine 5'-phosphate + diphosphate = orotate + 5-phospho-alpha-D-ribose 1-diphosphate [RHEA:10380]
Step 2 of 2: orotidine-5'-phosphate decarboxylase (EC 4.1.1.23). Genes: GGR42_003014 (A0A846R269)
  orotidine 5'-phosphate + H(+) = UMP + CO2 [RHEA:11596]

Pathway: UMP biosynthesis via de novo pathway (pyrimidine metabolism) in Saonia flava.
